# RNA biosynthesis > RNA polymerase II-dependent transcription > transcription co-activation > MEDIATOR complex > head module > component MED8

Organism: Beta vulgaris
Source: MapMan bin assignment (PLAZA 5.0)

Genes assigned to this bin (1):
- EL10Ac7g18162

Identifier: 15.3.4.4.1.2
Parent bin: RNA biosynthesis > RNA polymerase II-dependent transcription > transcription co-activation > MEDIATOR complex > head module
